Citrobacter freundii ATCC 8090 = MTCC 1658 = NBRC 12681
=======================================================

Carbohydrate-active enzymes of this genome, by CAZy family (locus or protein name [GenBank protein]).
Taxonomy ID: 1006003
Lineage: cellular organisms; Bacteria; Pseudomonadati; Pseudomonadota; Gammaproteobacteria; Enterobacterales; Enterobacteriaceae; Citrobacter; Citrobacter freundii complex; Citrobacter freundii
Glycoside Hydrolases (GH) in 53 proteins; GlycosylTransferases (GT) in 45 proteins; Carbohydrate Esterases (CE) in 5 proteins; Carbohydrate-Binding Modules (CBM) in 8 proteins

GH1
  G4551_18365 [QIH70339.1]
  G4551_17085 [QIH70107.1]
  G4551_19485 [QIH70550.1]
  G4551_00195 [QIH66988.1]
GH2
  G4551_05325 [QIH67946.1]
  G4551_20520 (EbgA) [QIH70745.1]
GH3
  G4551_15485 (BglX) [QIH69803.1]
  G4551_09580 (NagZ) [QIH68724.1]
GH4
  G4551_10270 [QIH68848.1]
  G4551_00070 [QIH66966.1]
  G4551_21615 (MelA) [QIH70940.1]
GH5
  G4551_02540 [QIH67421.1]
GH13
  G4551_14430 (AmyA) [QIH69605.1]
  G4551_12505 [QIH69251.1]
  G4551_00785 (MalS) [QIH67098.1]
  G4551_02755 (TreC) [QIH67462.1]
  G4551_02730 [QIH67459.1]
GH18
  G4551_10065 [QIH68810.1]
GH23
  G4551_17420 (MltF) [QIH70172.1]
  G4551_13185 (EmtA) [QIH69375.1]
  G4551_19355 [QIH70527.1]
  G4551_03465 (SltY) [QIH67591.1]
  G4551_19775 (MltC) [QIH70605.1]
GH23+CBM50+CBM50
  G4551_04605 (MltD) [QIH67807.1]
GH24
  G4551_13520 [QIH69436.1]
  G4551_13965 [QIH69521.1]
  G4551_01040 (fragment) [QIH71315.1]
  G4551_06195 [QIH71352.1]
GH31
  G4551_03625 [QIH67622.1]
  G4551_00340 (YicI) [QIH71310.1]
GH32
  G4551_13055 [QIH69352.1]
GH37
  G4551_01055 (TreF) [QIH67148.1]
  G4551_13140 [QIH69367.1]
GH43
  G4551_04130 [QIH67720.1]
GH63
  G4551_20540 (YgjK) [QIH70749.1]
GH65
  G4551_12470 [QIH69244.1]
GH73
  G4551_09145 (FlgJ) [QIH68650.1]
GH77
  G4551_01470 (MalQ) [QIH67227.1]
GH88
  G4551_19985 [QIH70644.1]
GH102
  G4551_18875 (MltA) [QIH70441.1]
GH103
  G4551_18290 (MltB) [QIH70325.1]
GH105
  G4551_14135 [QIH69553.1]
GH127
  G4551_00715 [QIH67085.1]
GH154
  G4551_19995 [QIH70646.1]
GH186
  G4551_08985 (MdoG) [QIH71373.1]
  G4551_12095 [QIH69177.1]
GHnc
  G4551_00790 [QIH67099.1]
  G4551_00120 [QIH71309.1]
  G4551_09230 (YceG) [QIH68667.1]
GT2
  G4551_16115 (ArnC) [QIH69925.1]
  G4551_15110 (WcaA) [QIH69733.1]
  G4551_14980 (fragment) [QIH69708.1]
  G4551_15090 (WcaE) [QIH69729.1]
  G4551_00565 [QIH67056.1]
  G4551_17955 [QIH70264.1]
  G4551_19170 [QIH70495.1]
  G4551_08990 (MdoH) [QIH68621.1]
  G4551_00530 [QIH67050.1]
GT2+GT25
  G4551_04810 [QIH67845.1]
GT4
  G4551_14960 [QIH69704.1]
  G4551_15065 (WcaI) [QIH69724.1]
  G4551_14965 (fragment) [QIH69705.1]
  G4551_00500 [QIH67044.1]
  G4551_17945 [QIH70262.1]
  G4551_17950 [QIH70263.1]
  G4551_15035 (WcaL) [QIH69719.1]
GT5
  G4551_01420 (GlgA) [QIH67217.1]
GT8
  G4551_00520 [QIH67048.1]
  G4551_00510 [QIH67046.1]
  G4551_00515 [QIH67047.1]
GT9
  G4551_00525 (RfaQ) [QIH67049.1]
  G4551_00545 (RfaF) [QIH67052.1]
  G4551_00540 (RfaC) [QIH67051.1]
GT19
  G4551_04460 (LpxB) [QIH67784.1]
GT20
  G4551_14230 (OtsA) [QIH69570.1]
GT26
  G4551_23285 (RffM) [QIH71236.1]
GT28
  G4551_04030 (MurG) [QIH67700.1]
GT30
  G4551_00495 (WaaA) [QIH67043.1]
GT35
  G4551_01425 (GlgP) [QIH67218.1]
  G4551_01465 (MalP) [QIH67226.1]
GT51
  G4551_04285 (MrcB) [QIH67750.1]
  G4551_01580 (MrcA) [QIH67247.1]
  G4551_17210 (PbpC) [QIH70131.1]
  G4551_21250 (MtgA) [QIH70878.1]
GT56
  G4551_23295 [QIH71238.1]
GT73
  G4551_09890 (WaaZ) [QIH68778.1]
GT83
  G4551_16130 (ArnT) [QIH69928.1]
GT119
  G4551_04025 (FtsW) [QIH67699.1]
  G4551_07105 (MrdB) [QIH68277.1]
GT120
  G4551_23290 (WzyE) [QIH71237.1]
GT121
  G4551_00535 [QIH71312.1]
GTnc
  G4551_15100 (WcaC) [QIH69731.1]
  G4551_04800 [QIH71340.1]
CE4+GH153
  G4551_19175 (PgaB) [QIH70496.1]
CE8
  G4551_07755 [QIH68388.1]
CE9
  G4551_07270 (NagA) [QIH68302.1]
  G4551_20925 (NagA) [QIH70817.1]
CE11
  G4551_04060 (LpxC) [QIH67706.1]
CBM34+GH13
  G4551_05630 (MalZ) [QIH68000.1]
CBM48+GH13
  G4551_01410 (GlgX) [QIH67215.1]
  G4551_01405 (GlgB) [QIH67214.1]
CBM50
  G4551_19415 [QIH70537.1]
  G4551_13750 (MepM) [QIH69479.1]
  G4551_18095 (LysM) [QIH70291.1]
  G4551_18590 (NlpD) [QIH70384.1]